A KEGG organism pathway
Organism: Brachyspira murdochii (Prokaryotes > Bacteria > Spirochaetota > Brachyspira)
Genes are placed on KEGG's reference pathway by orthology. The organism may not use every step.

[Reactions]
4-Hydroxy-2-oxopentanoate => Acetaldehyde + Pyruvate. Acetaldehyde + Pyruvate <=> 4-Hydroxy-2-oxopentanoate (R00750, EC 4.1.3.39). Catalysed by 4-hydroxy 2-oxovalerate aldolase: Bmur_0128.
2-Carboxy-2,5-dihydro-5-oxofuran-2-acetate <=> 2-Oxo-2,3-dihydrofuran-5-acetate. 2-Carboxy-2,5-dihydro-5-oxofuran-2-acetate <=> 2-Oxo-2,3-dihydrofuran-5-acetate + CO2 (R03470, EC 4.1.1.44). Catalysed by 4-carboxymuconolactone decarboxylase: Bmur_2511.
(S)-3-Hydroxybutanoyl-CoA => Acetoacetyl-CoA. (S)-3-Hydroxybutanoyl-CoA + NADP+ <=> Acetoacetyl-CoA + NADPH + H+ (R01976, EC 1.1.1.157). Catalysed by 3-hydroxybutyryl-CoA dehydrogenase: Bmur_0223.
Acetoacetyl-CoA => Acetyl-CoA. 2 Acetyl-CoA <=> CoA + Acetoacetyl-CoA (R00238, EC 2.3.1.9). Catalysed by acetyl-CoA C-acetyltransferase: Bmur_1875, Bmur_0225.
Glutaconyl-1-CoA => Crotonoyl-CoA. Glutaconyl-1-CoA <=> Crotonoyl-CoA + CO2 (R03028, EC 1.3.8.6, 7.2.4.5). Catalysed by carboxybiotin decarboxylase: Bmur_1756, Bmur_0064; glutaconyl-CoA/methylmalonyl-CoA decarboxylase subunit gamma: Bmur_1757; glutaconyl-CoA/methylmalonyl-CoA decarboxylase subunit delta: Bmur_1758.

Name of this pathway: Benzoate degradation - Brachyspira murdochii
KEGG pathway brm00362
Class: Metabolism > Xenobiotics biodegradation and metabolism
